Pentose and glucuronate interconversions in unclassified Clostridiales 5 (metagenomic species pangenome msp_1298)
Subsystem of Gut microbiome atlas model msp_1298, a genome-scale metabolic model of unclassified Clostridiales 5 (metagenomic species pangenome msp_1298). It holds 5 reactions.
The model file names no subsystems; reactions are grouped by the subsystem or pathway that their identifiers have in BiGG, VMH, KEGG or MetaCyc, so a group may be only a fragment of its pathway.

- UTP + Glucose-1-phosphate <=> PPi + UDP-glucose in the cytosol. UTP:alpha-D-glucose-1-phosphate uridylyltransferase (EC 2.7.7.9), no gene assigned.
- H2O + 2 NAD + UDP-glucose => 2 NADH + 3 H+ + UDPglucuronate in the cytosol. UDPglucose:NAD+ oxidoreductase (EC 1.1.1.22), no gene assigned.
- ATP + D-Lyxulose => ADP + D-Xylulose5-phosphate in the cytosol. ATP:D-xylulose 5-phosphotransferase (EC 2.7.1.17), no gene assigned.
- ATP + L-Lyxulose <=> ADP + L-Xylulose 1-phosphate in the cytosol. ATP:L-rhamnulose 1-phosphotransferase (EC 2.7.1.5), no gene assigned.
- H2O + Glucuronide => Alcohol + Glucuronate in the cytosol. beta-D-Glucuronoside glucuronosohydrolase (EC 3.2.1.31), no gene assigned.